Pyruvate metabolism in Enterococcus faecalis ERR1203927
Subsystem of AGORA2 Enterococcus faecalis ERR1203927, a genome-scale metabolic model of Enterococcus faecalis ERR1203927, version 2.01. It holds 20 reactions and 23 genes.

1. acetaldehyde dehydrogenase (acetylating) (ACALD), EC 1.2.1.10
   Acetaldehyde + CoA + NAD+ <=> Acetyl-CoA + H+ + NADH  (cytosol)
   Genes: ERR1203927.contigs.RAST.CDS.1249 or ERR1203927.contigs.RAST.CDS.816

2. Acetyl-CoA:carbon-dioxide ligase (ADP-forming) (ACCOACL), EC 6.4.1.2
   Acetyl-CoA + Carboxybiotin-carboxyl-carrier protein => Holocarboxylase (biotin covalent bound to Lys residue of apoC) + Malonyl-CoA  (cytosol)
   Genes: ERR1203927.contigs.RAST.CDS.212 and ERR1203927.contigs.RAST.CDS.211

3. Pyruvate-flavodoxin oxidoreductase (EC 1.2.7.-) (POR4), EC 1.2.7.1
   Acetyl-CoA + CO2 + Reduced ferredoxin <=> CoA + Oxidized ferredoxin + H+ + Pyruvate  (cytosol)
   Genes: ERR1203927.contigs.RAST.CDS.1791 or ERR1203927.contigs.RAST.CDS.2606

4. D-Lactate Dehydrogenase (LDH_D), EC 1.1.1.28
   D-lactate + NAD+ <=> H+ + NADH + Pyruvate  (cytosol)
   Genes: ERR1203927.contigs.RAST.CDS.113

5. pyruvate formate lyase (PFL), EC 2.3.1.54
   CoA + Pyruvate => Acetyl-CoA + Formate  (cytosol)
   Genes: ERR1203927.contigs.RAST.CDS.805 or ERR1203927.contigs.RAST.CDS.804

6. phosphotransacetylase (PTAr), EC 2.3.1.8
   Acetyl-CoA + phosphate <=> Acetyl phosphate + CoA  (cytosol)
   Genes: ERR1203927.contigs.RAST.CDS.1200

7. acetate kinase (ACKr), EC 2.7.2.1
   Acetate + ATP <=> Acetyl phosphate + ADP  (cytosol)
   Genes: ERR1203927.contigs.RAST.CDS.1899

8. alcohol dehydrogenase (glycerol) (ALCD19), EC 1.1.1.1
   D-Glyceraldehyde + H+ + NADH <=> Glycerol + NAD+  (cytosol)
   Genes: ERR1203927.contigs.RAST.CDS.825 or ERR1203927.contigs.RAST.CDS.1249

9. alcohol dehydrogenase (butanol) (ALCD4), EC 1.1.1.-
   butanol + NAD+ <=> Butanal + H+ + NADH  (cytosol)
   Genes: ERR1203927.contigs.RAST.CDS.994 and unknown gene

10. Dihydroxyacetone phosphotransferase (DHAPT), EC 2.7.1.121
   glycerone + Phosphoenolpyruvate => Dihydroxyacetone phosphate + Pyruvate  (cytosol)
   Genes: ERR1203927.contigs.RAST.CDS.2284 or ERR1203927.contigs.RAST.CDS.2284 or ERR1203927.contigs.RAST.CDS.2286 or ERR1203927.contigs.RAST.CDS.2285

11. Methylglyoxal Synthase (MGSA), EC 4.2.3.3
   Dihydroxyacetone phosphate => methylglyoxal + phosphate  (cytosol)
   Genes: ERR1203927.contigs.RAST.CDS.1210

12. Lactoylglutathione Lyase (LGTHL), EC 4.4.1.5
   Reduced glutathione + methylglyoxal => (R)-S-lactoylglutathionate(1-)  (cytosol)
   Genes: ERR1203927.contigs.RAST.CDS.2070

13. Hydroxyacylglutathione Hydrolase (GLYOX), EC 3.1.2.6
   H2O + (R)-S-lactoylglutathionate(1-) => Reduced glutathione + H+ + D-lactate  (cytosol)
   Genes: ERR1203927.contigs.RAST.CDS.2683

14. D-Lactate dehydrogenase irreversible (D_LACD), EC 1.1.2.4, 1.1.2.5
   2 Ferricytochrome c + D-lactate => 2 Ferrocytochrome C + 2 H+ + Pyruvate  (cytosol)
   Genes: ERR1203927.contigs.RAST.CDS.113

15. D-lactate dehydrogenase (LDH_D2), EC 1.1.2.4
   D-lactate + Ubiquinone-8 => Pyruvate + Ubiquinol-8  (cytosol)
   Genes: ERR1203927.contigs.RAST.CDS.113

16. Lactaldehyde Dehydrogenase (LCADi), EC 1.2.1.22
   H2O + (S)-lactaldehyde + NAD+ => 2 H+ + L-lactate + NADH  (cytosol)
   Genes: ERR1203927.contigs.RAST.CDS.938

17. L-Lactate dehydrogenase, irreversible (L_LACD)
   2 Ferricytochrome c + L-lactate => 2 Ferrocytochrome C + 2 H+ + Pyruvate  (cytosol)
   Genes: ERR1203927.contigs.RAST.CDS.937 or ERR1203927.contigs.RAST.CDS.709

18. L-Lactate dehydrogenase (ubiquinone) (L_LACD2), EC 1.1.2.3
   L-lactate + Ubiquinone-8 => Pyruvate + Ubiquinol-8  (cytosol)
   Genes: ERR1203927.contigs.RAST.CDS.937 or ERR1203927.contigs.RAST.CDS.709

19. L-Lactate dehydrogenase (menaquinone) (L_LACD3), EC 1.1.2.3
   L-lactate + Menaquinone 8 => Menaquinol 8 + Pyruvate  (cytosol)
   Genes: ERR1203927.contigs.RAST.CDS.709 or ERR1203927.contigs.RAST.CDS.937

20. Malic Enzyme (NADP) (ME2), EC 1.1.1.40
   L-malate + NADP+ => CO2 + NADPH + Pyruvate  (cytosol)
   Genes: ERR1203927.contigs.RAST.CDS.2135